L-lysine degradation via saccharopine pathway in Candidatus Blochmanniella floridana

Class: Amino-acid degradation. Proteins placed by automatic annotation (unreviewed entries).

Sub-pathway: glutaryl-CoA from L-lysine
Step 6 of 6: dihydrolipoyllysine-residue succinyltransferase (EC 2.3.1.61). Genes: sucB (Bfl332, Q7VR90)
  N(6)-[(R)-dihydrolipoyl]-L-lysyl-[protein] + succinyl-CoA = N(6)-[(R)-S(8)-succinyldihydrolipoyl]-L-lysyl-[protein] + CoA [RHEA:15213]
